Organism: Oryza sativa Japonica Group
Source: PlantRegMap
Method: promoter motif matches that lie in conserved elements or pass the FunTFBS conservation filter

Targets with a functional binding site (FunTFBS) (56):
LOC_Os03g31230, LOC_Os12g40260, LOC_Os03g60370, LOC_Os02g29190, LOC_Os06g15400, LOC_Os12g38950, LOC_Os06g19630, LOC_Os12g19100, LOC_Os02g51080, LOC_Os09g26590, LOC_Os05g04500, LOC_Os06g45820, LOC_Os03g50470, LOC_Os05g06890, LOC_Os01g39310, LOC_Os03g03350, LOC_Os03g17690, LOC_Os07g06850, LOC_Os11g06770, LOC_Os02g05630, LOC_Os02g26140, LOC_Os06g46430, LOC_Os03g31446, LOC_Os09g34060, LOC_Os05g03430,
LOC_Os09g37910, LOC_Os07g49400, LOC_Os01g65600, LOC_Os06g43250, LOC_Os08g08500, LOC_Os07g14280, LOC_Os01g08510, LOC_Os04g36062, LOC_Os09g19960, LOC_Os11g09280, LOC_Os03g16570, LOC_Os12g40780, LOC_Os03g03980, LOC_Os08g02390, LOC_Os03g62080, LOC_Os08g40570, LOC_Os03g62510, LOC_Os01g73120, LOC_Os02g52480, LOC_Os09g20350, LOC_Os07g44000, LOC_Os03g51479, LOC_Os08g15510, LOC_Os07g08390, LOC_Os09g27330,
LOC_Os07g08140, LOC_Os09g15670, LOC_Os11g37290, LOC_Os04g46440, LOC_Os02g43720, LOC_Os06g19390

Targets with a motif in a conserved element (172):
LOC_Os01g04350, LOC_Os01g05970, LOC_Os01g07880, LOC_Os01g07970, LOC_Os01g10520, LOC_Os01g11130, LOC_Os01g15320, LOC_Os01g37510, LOC_Os01g37832, LOC_Os01g38590, LOC_Os01g40210, LOC_Os01g46810, LOC_Os01g50100, LOC_Os01g54050, LOC_Os01g54560, LOC_Os01g58220, LOC_Os01g60309, LOC_Os01g70990, LOC_Os02g06580, LOC_Os02g07480, LOC_Os02g10390, LOC_Os02g12810, LOC_Os02g26120, LOC_Os02g27000, LOC_Os02g36880,
LOC_Os02g37060, LOC_Os02g44090, LOC_Os02g45940, LOC_Os02g45950, LOC_Os02g47020, LOC_Os02g47130, LOC_Os02g47150, LOC_Os02g48060, LOC_Os02g49870, LOC_Os03g02740, LOC_Os03g02890, LOC_Os03g04770, LOC_Os03g05750, LOC_Os03g10140, LOC_Os03g11900, LOC_Os03g15720, LOC_Os03g21560, LOC_Os03g21620, LOC_Os03g22790, LOC_Os03g26490, LOC_Os03g29045, LOC_Os03g29410, LOC_Os03g29920, LOC_Os03g43430, LOC_Os03g44050,
LOC_Os03g46100, LOC_Os03g47022, LOC_Os03g47200, LOC_Os03g51200, LOC_Os03g57149, LOC_Os03g58500, LOC_Os03g59430, LOC_Os03g63520, LOC_Os04g14520, LOC_Os04g14630, LOC_Os04g14640, LOC_Os04g16670, LOC_Os04g22130, LOC_Os04g33060, LOC_Os04g38560, LOC_Os04g46360, LOC_Os04g49540, LOC_Os04g49940, LOC_Os04g52450, LOC_Os04g53760, LOC_Os04g57280, LOC_Os04g58280, LOC_Os04g58320, LOC_Os05g02230, LOC_Os05g02260,
LOC_Os05g04360, LOC_Os05g05600, LOC_Os05g05880, LOC_Os05g13660, LOC_Os05g20590, LOC_Os05g27940, LOC_Os05g27950, LOC_Os05g33320, LOC_Os05g33690, LOC_Os05g34950, LOC_Os05g36220, LOC_Os05g38030, LOC_Os05g41480, LOC_Os05g45310, LOC_Os05g45320, LOC_Os05g51510, LOC_Os06g04030, LOC_Os06g07550, LOC_Os06g11860, LOC_Os06g21670, LOC_Os06g28960, LOC_Os06g33520, LOC_Os06g34450, LOC_Os06g34460, LOC_Os06g39260,
LOC_Os06g40410, LOC_Os06g44870, LOC_Os06g45510, LOC_Os06g49690, LOC_Os06g50330, LOC_Os07g02810, LOC_Os07g04650, LOC_Os07g05940, LOC_Os07g09200, LOC_Os07g10840, LOC_Os07g32570, LOC_Os07g37250, LOC_Os07g38850, LOC_Os07g38950, LOC_Os07g38960, LOC_Os07g41000, LOC_Os07g41370, LOC_Os07g41580, LOC_Os07g41694, LOC_Os07g42395, LOC_Os07g42400, LOC_Os07g42750, LOC_Os07g42970, LOC_Os07g46640, LOC_Os07g47750,
LOC_Os08g03290, LOC_Os08g03670, LOC_Os08g05890, LOC_Os08g06480, LOC_Os08g23330, LOC_Os08g29750, LOC_Os08g32980, LOC_Os08g33190, LOC_Os08g36490, LOC_Os08g39300, LOC_Os08g44300, LOC_Os09g09450, LOC_Os09g10750, LOC_Os09g15170, LOC_Os09g21030, LOC_Os09g26860, LOC_Os09g28440, LOC_Os09g30340, LOC_Os09g32430, LOC_Os09g32540, LOC_Os09g36450, LOC_Os10g08590, LOC_Os10g13830, LOC_Os10g18084, LOC_Os10g20990,
LOC_Os10g21020, LOC_Os10g25487, LOC_Os10g28580, LOC_Os10g37480, LOC_Os10g39760, LOC_Os10g40130, LOC_Os11g03120, LOC_Os11g13850, LOC_Os11g32130, LOC_Os11g32260, LOC_Os11g32280, LOC_Os11g32759, LOC_Os11g32859, LOC_Os11g39220, LOC_Os12g01210, LOC_Os12g04934, LOC_Os12g07950, LOC_Os12g21950, LOC_Os12g33110, LOC_Os12g34040, LOC_Os12g35360, LOC_Os12g37360

Regulon: LOC_Os02g52780 targets
Family: bZIP
